N-acetylmuramate degradation in Actinomadura darangshiensis

Class: Amino-sugar metabolism. Proteins placed by automatic annotation (unreviewed entries).

Member: N-acetylmuramic acid 6-phosphate etherase (EC 4.2.1.126). Genes: murQ (E1293_42095, A0A4R4ZY73)
  N-acetyl-D-muramate 6-phosphate + H2O = N-acetyl-D-glucosamine 6-phosphate + (R)-lactate [RHEA:26410]
